Nitrogen metabolism - Halomicrobium sp. LC1Hm
KEGG pathway hall00910
Organism: Halomicrobium sp. LC1Hm (Prokaryotes > Archaea > Methanobacteriota > Halomicrobium)
Genes are placed on KEGG's reference pathway by orthology. The organism may not use every step.
Class: Metabolism > Energy metabolism

[Assimilatory nitrate reduction, nitrate => ammonia (module M00531, partly present)]
1) Nitrate <=> Nitrite. Nitrite + Acceptor + H2O <=> Nitrate + Reduced acceptor (R00798, EC 1.7.99.-). Catalysed by nitrate reductase / nitrite oxidoreductase, alpha subunit: narG (LC1Hm_1875); nitrate reductase / nitrite oxidoreductase, beta subunit: narH (LC1Hm_1876).
2) Nitrite => Ammonia. Ammonia + 2 H2O + 6 Oxidized ferredoxin <=> Nitrite + 6 Reduced ferredoxin + 6 H+ (R00790, EC 1.7.7.1). Catalysed by ferredoxin-nitrite reductase: nirA (LC1Hm_2961).

[Further reactions]
* Nitrite => Nitric oxide. Nitric oxide + H2O + Ferricytochrome c <=> Nitrite + Ferrocytochrome c + H+ (R00783, EC 1.7.2.1). Catalysed by nitrite reductase (NO-forming): sufI (LC1Hm_0218).
* Nitrite => Nitric oxide. Nitric oxide + H2O + Oxidized azurin <=> Nitrite + Reduced azurin + H+ (R00785, EC 1.7.2.1). Catalysed by nitrite reductase (NO-forming): sufI.
* Nitric oxide => Nitrous oxide. 2 Nitric oxide + 2 Ferrocytochrome c + 2 H+ <=> Nitrous oxide + 2 Ferricytochrome c + H2O (R00294, EC 1.7.2.5). Catalysed by nitric oxide reductase subunit B: norB (LC1Hm_1303).
* Nitrate => Nitrite. Nitrate + Hydroquinone <=> Nitrite + Quinone + H2O (R09497, EC 1.7.5.1). Catalysed by nitrate reductase / nitrite oxidoreductase, alpha subunit: narG; nitrate reductase / nitrite oxidoreductase, beta subunit: narH.
* Ammonia => L-Glutamine. ATP + L-Glutamate + Ammonia <=> ADP + Orthophosphate + L-Glutamine (R00253, EC 6.3.1.2). Catalysed by glutamine synthetase: glnA (LC1Hm_3219).
* L-Glutamine => L-Glutamate. 2 L-Glutamate + 2 Oxidized ferredoxin <=> L-Glutamine + 2-Oxoglutarate + 2 Reduced ferredoxin + 2 H+ (R00021, EC 1.4.7.1). Catalysed by glutamate synthase (ferredoxin): gltS (LC1Hm_2478).
* L-Glutamate <=> Ammonia. L-Glutamate + NAD+ + H2O <=> 2-Oxoglutarate + Ammonia + NADH + H+ (R00243, EC 1.4.1.3). Catalysed by glutamate dehydrogenase (NAD(P)+): gdhA (LC1Hm_4157), gdhA (LC1Hm_2453), gdhA2 (LC1Hm_2477).
* L-Glutamate <=> Ammonia. L-Glutamate + NADP+ + H2O <=> 2-Oxoglutarate + Ammonia + NADPH + H+ (R00248, EC 1.4.1.3). Catalysed by glutamate dehydrogenase (NAD(P)+): gdhA, gdhA2.
* CO2 => HCO3-. HCO3- + H+ <=> CO2 + H2O (R10092, EC 4.2.1.1). Catalysed by carbonic anhydrase: cynT (LC1Hm_3156).
